Exchange and demand reactions in Bacillus boroniphilus JCM 21738
Subsystem of EMBL GEMs Bacillus boroniphilus JCM 21738, a genome-scale metabolic model of Bacillus boroniphilus JCM 21738. It holds 164 reactions.

Boundary reactions, extracellular space, both ways: D-Glucose; H2O; H+; 2-Phosphoglycolate; L-Leucine; 3'-AMP; 3'-cmp; 3'-GMP; 3-Oxoadipate; 3'-UMP; 4-Aminobenzoate; 4-Hydroxy-benzyl alcohol; L-Alanine; Chloride; 5-Dehydro-D-gluconate; L-Arabinose; L Arabinitol; 4-Aminobutanoate; Acetoacetate; Acetaldehyde; Acetate; Phosphate; Riboflavin; Ammonium; Adenine; Agmatine; L-Malate; D-Alanyl-D-alanine; L-Cysteine; D-Alanine; Glycine; L-Threonine; L-Arginine; Cys-Gly; N-Acetyl-D-glucosamine(anhydrous)N-Acetylmuramic acid; D Arabinose; Fe3+; Ornithine; L-Aspartate; L-Phenylalanine; Potassium; L-Proline; Cellobiose; Methanol; Butyrate (n-C4:0); Benzoate; Calcium; Catechol; Magnesium; Mn2+; Co2+; Zinc; Succinate; Formate; Oxalate; CO2; Coenzyme A; P-Cresol; Cu2+; Cu+; O2; L-Glutamate; Cytidine; Decanoate (n-C10:0); Deoxycytidine; Dodecanoate (n-C12:0); Deoxyribose; D-Serine; D-Galacturonate; Hexadecanoate (n-C16:0); Octadecanoate (n-C18:0); Octadecenoate (n-C18:1); Tetradecanoate (n-C14:0); Ethanol; H2; Fe2+; Enterochelin; Fe-enterobactin; D-Fructuronate; Fumarate; Sn-Glycero-3-phosphocholine; Sn-Glycero-3-phosphoethanolamine; D-Galactose; Galactitol; Reduced glutathione; D-Gluconate; D Gluconate; D-Glucuronate; Beta-1,3/1,4-glucan (Barley, n=6, Glc beta1->3,4 Glc); Beta-1,3/1,4-glucan (Barley, n=4, Glc beta1->3,4 Glc); Glycerol 3-phosphate; Glycine betaine; Glycolate; Glycerol; Oxidized glutathione; Hydrogen peroxide; Guanine; Hydrogen sulfide; Protoheme; Hexanesulfonate; L-Histidine; 4-Hydroxyphenylacetate; Hypoxanthine; Taurine; Isocitrate; Indole 3 acetaldehyde; L-Isoleucine; Indole; L-Lactate; Laminaribiose; Laminarin (n=30 repeat units, beta -1,3 glc); Maltoheptaose; Two linked disacharide pentapeptide murein units (uncrosslinked, middle of chain); Two disacharide linked murein units, pentapeptide crosslinked tetrapeptide (A2pm->D-ala) (middle of chain); Two disacharide linked murein units, pentapeptide corsslinked tripeptide (A2pm->A2pm) (middle of chain); Three linked disacharide pentapeptide murein units (uncrosslinked, middle of chain); Three disacharide linked murein units (pentapeptide crosslinked tetrapeptide (A2pm->D-ala) tetrapeptide corsslinked tetrapeptide (A2pm->D-ala)) (middle of chain); Two disacharide linked murein units, tetrapeptide corsslinked tetrapeptide (A2pm->D-ala) (middle of chain); Three disacharide linked murein units (tetrapeptide crosslinked tetrapeptide (A2pm->D-ala) & tetrapeptide corsslinked tetrapeptide (A2pm->D-ala)) (middle of chain); Two linked disacharide pentapeptide and tetrapeptide murein units (uncrosslinked, middle of chain); Two linked disacharide tetrapeptide murein units (uncrosslinked, middle of chain); Two linked disacharide tetrapeptide and tripeptide murein units (uncrosslinked, middle of chain); Two linked disacharide pentapeptide and tripeptide murein units (uncrosslinked, middle of chain); L-Methionine; L Methionine S oxide; L methionine R oxide; Molybdate; Undecaprenyl-diphospho-N-acetylmuramoyl-(N-acetylglucosamine)-L-ala-D-glu-meso-2,6-diaminopimeloyl-D-ala-D-ala; Undecaprenyl diphosphate; Methanesulfonate; Nitrogen; NMN; Nitrite; Nitrate; Nitric oxide; Uridine; Octanoate (n-C8:0); Phenylacetic acid; Phosphoenolpyruvate; (R)-Pantothenate; Propionate (n-C3:0); O-Phospho-L-serine; Putrescine; Pyruvate; Sulfate; L-Tryptophan; L-Tyrosine; L-Valine; Ribitol; Spermidine.

Boundary reactions, extracellular space, both ways: D-Ribose; Shikimate; Sulfite; Sulfur; Sulfoacetate; Thiamin; Thymidine; Toluene; Thiosulfate; Undecaprenyl phosphate; Uracil; Xanthine.

Boundary reactions, cytosol, leaves the system: Bis-molybdopterin guanine dinucleotide; Siroheme.